Pentose phosphate pathway in Desulfolutivibrio sulfodismutans

Class: Carbohydrate degradation. Proteins placed by automatic annotation (unreviewed entries).

Sub-pathway: D-glyceraldehyde 3-phosphate and beta-D-fructose 6-phosphate from D-ribose 5-phosphate and D-xylulose 5-phosphate (non-oxidative stage)
Step 2 of 3: transaldolase (EC 2.2.1.2). Genes: fsa (G3N56_02550, A0A7K3NHG1)
  D-sedoheptulose 7-phosphate + D-glyceraldehyde 3-phosphate = D-erythrose 4-phosphate + beta-D-fructose 6-phosphate [RHEA:17053]
